# Nucleotide metabolism > purines > GMP biosynthesis > GMP synthetase (GMPS)

Organism: Zostera marina
Source: MapMan bin assignment (PLAZA 5.0)

Genes assigned to this bin (2):
- Zosma06g29210
- Zosma07g01160

Identifier: 6.1.2.3
Parent bin: Nucleotide metabolism > purines > GMP biosynthesis
